A KEGG organism pathway
Organism: Citrobacter braakii (Prokaryotes > Bacteria > Enterobacteria > Citrobacter)
The steps and any description are KEGG's general ones. This genome's genes are matched to them by orthology.

Reactions:
* Cyclohexane-1-carboxylate => trans-4-Hydroxycyclohexanecarboxylate. Cyclohexane-1-carboxylate + 2 Reduced ferredoxin + Oxygen + 2 H+ <=> trans-4-Hydroxycyclohexanecarboxylate + 2 Oxidized ferredoxin + H2O (R13327, EC 1.14.15.40). Catalysed by ferredoxin, 2Fe-2S: fdx (A6J81_23730).
* 2-Hydroxymuconate <=> gamma-Oxalocrotonate (R03966, EC 5.3.2.6). Catalysed by 4-oxalocrotonate tautomerase: A6J81_04470.
* 3-Oxoadipyl-CoA => Succinyl-CoA + Acetyl-CoA. Succinyl-CoA + Acetyl-CoA <=> CoA + 3-Oxoadipyl-CoA (R00829, EC 2.3.1.16). Catalysed by acetyl-CoA acyltransferase: fadA (A6J81_16580), fadI (A6J81_24530).
* 3-Carboxy-cis,cis-muconate => 2-Carboxy-2,5-dihydro-5-oxofuran-2-acetate. 2-Carboxy-2,5-dihydro-5-oxofuran-2-acetate <=> 3-Carboxy-cis,cis-muconate (R03307, EC 5.5.1.2). Catalysed by 3-carboxy-cis,cis-muconate cycloisomerase: A6J81_08995, A6J81_22535.
* 2-Carboxy-2,5-dihydro-5-oxofuran-2-acetate <=> 2-Oxo-2,3-dihydrofuran-5-acetate. 2-Carboxy-2,5-dihydro-5-oxofuran-2-acetate <=> 2-Oxo-2,3-dihydrofuran-5-acetate + CO2 (R03470, EC 4.1.1.44). Catalysed by 4-carboxymuconolactone decarboxylase: A6J81_16000.
* 3-Hydroxypimeloyl-CoA => 3-Oxopimeloyl-CoA. 3-Hydroxypimeloyl-CoA + NAD+ <=> 3-Oxopimeloyl-CoA + NADH + H+ (R05305, EC 1.1.1.35). Catalysed by 3-hydroxyacyl-CoA dehydrogenase / enoyl-CoA hydratase / 3-hydroxybutyryl-CoA epimerase: fadJ (A6J81_24535); 3-hydroxyacyl-CoA dehydrogenase / enoyl-CoA hydratase / 3-hydroxybutyryl-CoA epimerase / enoyl-CoA isomerase: fadB (A6J81_16575).
* 3-Oxopimeloyl-CoA => Glutaryl-CoA. 3-Oxopimeloyl-CoA + CoA <=> Glutaryl-CoA + Acetyl-CoA (R05586, EC 2.3.1.16). Catalysed by acetyl-CoA acyltransferase: fadA, fadI.
* Crotonoyl-CoA => (S)-3-Hydroxybutanoyl-CoA. (S)-3-Hydroxybutanoyl-CoA <=> Crotonoyl-CoA + H2O (R03026, EC 4.2.1.17). Catalysed by 3-hydroxyacyl-CoA dehydrogenase / enoyl-CoA hydratase / 3-hydroxybutyryl-CoA epimerase: fadJ; 3-hydroxyacyl-CoA dehydrogenase / enoyl-CoA hydratase / 3-hydroxybutyryl-CoA epimerase / enoyl-CoA isomerase: fadB.
* (S)-3-Hydroxybutanoyl-CoA => Acetoacetyl-CoA. (S)-3-Hydroxybutanoyl-CoA + NADP+ <=> Acetoacetyl-CoA + NADPH + H+ (R01976, EC 1.1.1.157). Catalysed by 3-hydroxybutyryl-CoA dehydrogenase: A6J81_04325.
* Acetoacetyl-CoA => Acetyl-CoA. 2 Acetyl-CoA <=> CoA + Acetoacetyl-CoA (R00238, EC 2.3.1.16, 2.3.1.9). Catalysed by acetyl-CoA C-acetyltransferase: A6J81_04320, A6J81_21810; acetyl-CoA acyltransferase: fadA, fadI.
* 3-Hydroxybenzoate => 2,5-Dihydroxybenzoate. 3-Hydroxybenzoate + Oxygen + NADH + H+ <=> 2,5-Dihydroxybenzoate + NAD+ + H2O (R02589, EC 1.14.13.24). Catalysed by 3-hydroxybenzoate 6-monooxygenase: A6J81_00350.

This pathway is Benzoate degradation - Citrobacter braakii.
KEGG pathway cbra00362
Class: Metabolism > Xenobiotics biodegradation and metabolism
